Organism: Photobacterium damselae subsp. damselae CIP 102761. Proteins placed by automatic annotation (unreviewed entries).

Sub-pathway: acetyl-CoA from acetate
Step 1 of 2: acetate kinase (EC 2.7.2.1). Genes: ackA (VDA_001466, D0YWS1), ackA (VDA_001111, D0Z3V8)
  acetate + ATP = acetyl phosphate + ADP [RHEA:11352]
Step 2 of 2: phosphate acetyltransferase (EC 2.3.1.8). Genes: VDA_001465 (D0YWS0)
  acetyl-CoA + phosphate = acetyl phosphate + CoA [RHEA:19521]

Pathway: acetyl-CoA biosynthesis (metabolic intermediate biosynthesis) in Photobacterium damselae subsp. damselae CIP 102761.
